Glycerophospholipid metabolism in Microbacterium testaceum

Class: Membrane lipid metabolism. Proteins placed by automatic annotation (unreviewed entries).

Member: glycerol-3-phosphate dehydrogenase [NAD(P)(+)] (EC 1.1.1.94); glycerol-3-phosphate dehydrogenase (NAD(+)) (EC 1.1.1.8). Genes: gpsA (DC432_04240, A0A2T7WUE7), gpsA (MTE01_31090, A0A4Y3QPB8)
  sn-glycerol 3-phosphate + NAD(+) = dihydroxyacetone phosphate + NADH + H(+) [RHEA:11092]
  sn-glycerol 3-phosphate + NADP(+) = dihydroxyacetone phosphate + NADPH + H(+) [RHEA:11096]
